Organism: Microbacterium oxydans. Proteins placed by automatic annotation (unreviewed entries).

Member: cytochrome-c oxidase (EC 7.1.1.9). Genes: ctaD (RS83_02627, A0A0F0L362)
  4 Fe(II)-[cytochrome c] + O2 + 8 H(+)(in) = 4 Fe(III)-[cytochrome c] + 2 H2O + 4 H(+)(out) [RHEA:11436]

Pathway: oxidative phosphorylation (energy metabolism) in Microbacterium oxydans.
